Organism: Piloderma croceum F 1598. Proteins placed by automatic annotation (unreviewed entries).

Sub-pathway: allantoate from (S)-allantoin
Step 1 of 1: allantoinase (EC 3.5.2.5). Genes: PILCRDRAFT_809794 (A0A0C3GMS9)
  (S)-allantoin + H2O = allantoate + H(+) [RHEA:17029]

Pathway: (S)-allantoin degradation (nitrogen metabolism) in Piloderma croceum F 1598.
